One subsystem of Gut microbiome atlas model msp_0571, a genome-scale metabolic model of unclassified Ruminococcaceae (metagenomic species pangenome msp_0571): 8 reactions.
The model file names no subsystems; reactions are grouped by the subsystem or pathway that their identifiers have in BiGG, VMH, KEGG or MetaCyc, so a group may be only a fragment of its pathway.

1. Propinol adenylate:CoA ligase (AMP-forming), EC 6.2.1.1, 6.2.1.17
   CoA + Propionyladenylate -> AMP + Propionyl-CoA  (cytosol)

2. acetyl-CoA:phosphate acetyltransferase, EC 2.3.1.8
   Phosphate + H+ + Propionyl-CoA <-> CoA + Propionyl phosphate  (cytosol)

3. ATP:acetate phosphotransferase, EC 2.7.2.1, 2.7.2.15
   ADP + Propionyl phosphate -> ATP + H+ + Propionate  (cytosol)

4. 2-Hydroxybutyrate:NAD+ oxidoreductase, EC 1.1.1.27
   NADH + H+ + 2-Oxobutyrate -> NAD + 2-Hydroxybutyrate  (cytosol)

5. Glycerone-phosphate phospho-lyase, EC 4.2.3.3
   Glycerone-phosphate -> Phosphate + H+ + 2-Oxopropanal  (cytosol)

6. Propanoate:CoA ligase (AMP-forming), EC 6.2.1.1, 6.2.1.17
   PPi + Propionyladenylate -> ATP + H+ + Propionate  (cytosol)

7. Propane-1,2-diol:NAD+ oxidoreductase, EC 1.1.1.77
   NADH + H+ + L-Lactaldehyde -> NAD + 1,2-Propanediol  (cytosol)

8. Acetyl-CoA:formate C-acetyltransferase, EC 2.3.1.54
   CoA + 2-Oxobutyrate -> Formate + Propionyl-CoA  (cytosol)

Subsystem: Propanoate metabolism